MapMan bin: Amino acid metabolism > biosynthesis > shikimate family > tryptophan > anthranilate synthase heterodimer > subunit beta
Species: Medicago truncatula
Database: MapMan bin assignment (PLAZA 5.0)
Identifier: 4.1.5.3.1.2
Parent bin: Amino acid metabolism > biosynthesis > shikimate family > tryptophan > anthranilate synthase heterodimer

Genes assigned to this bin (1):
- Medtr1g033480
